# RNA processing > RNA modification > tRNA maturation > KEOPS/EKC threonylcarbamoyl-AMP synthase complex

Organism: Arabidopsis thaliana
Source: MapMan bin assignment (MapMan store resource 532)

RNA processing > RNA modification > tRNA maturation > KEOPS/EKC threonylcarbamoyl-AMP synthase complex > component KAE1 (1):
- AT4G22720 (Actin-like ATPase superfamily protein)

RNA processing > RNA modification > tRNA maturation > KEOPS/EKC threonylcarbamoyl-AMP synthase complex > component BUD32 (2):
AT5G26110 AT1G08120

RNA processing > RNA modification > tRNA maturation > KEOPS/EKC threonylcarbamoyl-AMP synthase complex > component CGI121 (1):
AT4G34412

RNA processing > RNA modification > tRNA maturation > KEOPS/EKC threonylcarbamoyl-AMP synthase complex > component PCC1 (1):
AT5G53045

Identifier: 16.2.4.2
Parent bin: RNA processing > RNA modification > tRNA maturation
Child terms with annotated genes: RNA processing > RNA modification > tRNA maturation > KEOPS/EKC threonylcarbamoyl-AMP synthase complex > component KAE1 (1); RNA processing > RNA modification > tRNA maturation > KEOPS/EKC threonylcarbamoyl-AMP synthase complex > component BUD32 (2); RNA processing > RNA modification > tRNA maturation > KEOPS/EKC threonylcarbamoyl-AMP synthase complex > component CGI121 (1); RNA processing > RNA modification > tRNA maturation > KEOPS/EKC threonylcarbamoyl-AMP synthase complex > component PCC1 (1)
